Pathway: Hormone signaling - Saccharomycodes ludwigii
KEGG pathway slud04081
Organism: Saccharomycodes ludwigii (Eukaryotes > Fungi > Ascomycetes > Saccharomycetes)
The steps and any description are KEGG's general ones. This genome's genes are matched to them by orthology.
Class: Environmental Information Processing > Signaling molecules and interaction

Interactions and regulation (reference wiring, genes placed by orthology)
* Key: -> activation, -| inhibition, => induced expression, =| repressed expression, --- binding, -+- dissociation, ..> indirect effect, -/- lost interaction, ... state change.
* 3',5'-Cyclic AMP -> SCDLUD_001102 [PKA]/SCDLUD_002414 [PKA]
* SCDLUD_002102 [GNB1] -> SCDLUD_000039 [RHOA]/SCDLUD_000040 [RHOA]

Genes
* SCDLUD_002102: hypothetical protein [K04536]
* SCDLUD_001102: hypothetical protein [K04345; EC 2.7.11.11]
* SCDLUD_002414: hypothetical protein [K04345; EC 2.7.11.11]
* SCDLUD_000064: hypothetical protein [K04630]
* SCDLUD_000039: hypothetical protein [K04513]
* SCDLUD_000040: hypothetical protein [K04513]
* SCDLUD_000936: hypothetical protein [K07297]
* SCDLUD_002586: hypothetical protein [K07297]
